# Fatty acid biosynthesis - Spiribacter curvatus
KEGG pathway spiu00061
Organism: Spiribacter curvatus (Prokaryotes > Bacteria > other Gammaproteobacteria > Spiribacter)
Derived from the reference map by orthology, which does not show that the pathway is active here.
Class: Metabolism > Lipid metabolism

[Fatty acid biosynthesis, elongation (module M00083, complete in this genome)]
1. Acetyl-[acyl-carrier protein] + Malonyl-[acyl-carrier protein] => Acetoacetyl-[acp]. Acetyl-[acyl-carrier protein] + Malonyl-[acyl-carrier protein] <=> Acetoacetyl-[acp] + CO2 + Acyl-carrier protein (R04355, EC 2.3.1.179, 2.3.1.41). Catalysed by 3-oxoacyl-[acyl-carrier-protein] synthase I: SPICUR_04470; 3-oxoacyl-[acyl-carrier-protein] synthase II: SPICUR_04585.
2. Acetoacetyl-[acp] <=> (3R)-3-Hydroxybutanoyl-[acyl-carrier protein]. (3R)-3-Hydroxybutanoyl-[acyl-carrier protein] + NADP+ <=> Acetoacetyl-[acp] + NADPH + H+ (R04533, EC 1.1.1.100). Catalysed by 3-oxoacyl-[acyl-carrier protein] reductase: SPICUR_04595, SPICUR_05170, SPICUR_03705.
3. (3R)-3-Hydroxybutanoyl-[acyl-carrier protein] <=> But-2-enoyl-[acyl-carrier protein]. (3R)-3-Hydroxybutanoyl-[acyl-carrier protein] <=> But-2-enoyl-[acyl-carrier protein] + H2O (R04428, EC 4.2.1.59). Catalysed by 3-hydroxyacyl-[acyl-carrier protein] dehydratase / trans-2-decenoyl-[acyl-carrier protein] isomerase: SPICUR_04475; 3-hydroxyacyl-[acyl-carrier-protein] dehydratase: SPICUR_04955.
4. But-2-enoyl-[acyl-carrier protein] <=> Butyryl-[acp]. Butyryl-[acp] + NAD+ <=> But-2-enoyl-[acyl-carrier protein] + NADH + H+ (R04429, EC 1.3.1.9). Catalysed by enoyl-[acyl-carrier protein] reductase I: SPICUR_05660, SPICUR_02975. Alternatively: Butyryl-[acp] + NADP+ <=> But-2-enoyl-[acyl-carrier protein] + NADPH + H+ (R04430, EC 1.3.1.10). Catalysed by enoyl-[acyl-carrier protein] reductase I: SPICUR_05660, SPICUR_02975.
5. Butyryl-[acp] + Malonyl-[acyl-carrier protein] => 3-Oxohexanoyl-[acp]. Butyryl-[acp] + Malonyl-[acyl-carrier protein] <=> 3-Oxohexanoyl-[acp] + CO2 + Acyl-carrier protein (R04952, EC 2.3.1.179, 2.3.1.41). Catalysed by 3-oxoacyl-[acyl-carrier-protein] synthase I: SPICUR_04470; 3-oxoacyl-[acyl-carrier-protein] synthase II: SPICUR_04585.
6. 3-Oxohexanoyl-[acp] <=> (3R)-3-Hydroxyhexanoyl-[acyl-carrier protein]. (3R)-3-Hydroxyhexanoyl-[acyl-carrier protein] + NADP+ <=> 3-Oxohexanoyl-[acp] + NADPH + H+ (R04953, EC 1.1.1.100). Catalysed by 3-oxoacyl-[acyl-carrier protein] reductase: SPICUR_04595, SPICUR_05170, SPICUR_03705.
7. (3R)-3-Hydroxyhexanoyl-[acyl-carrier protein] <=> trans-Hex-2-enoyl-[acp]. (3R)-3-Hydroxyhexanoyl-[acyl-carrier protein] <=> trans-Hex-2-enoyl-[acp] + H2O (R04954, EC 4.2.1.59). Catalysed by 3-hydroxyacyl-[acyl-carrier protein] dehydratase / trans-2-decenoyl-[acyl-carrier protein] isomerase: SPICUR_04475; 3-hydroxyacyl-[acyl-carrier-protein] dehydratase: SPICUR_04955.
8. trans-Hex-2-enoyl-[acp] <=> Hexanoyl-[acp]. Hexanoyl-[acp] + NAD+ <=> trans-Hex-2-enoyl-[acp] + NADH + H+ (R04955, EC 1.3.1.9). Catalysed by enoyl-[acyl-carrier protein] reductase I: SPICUR_05660, SPICUR_02975. Alternatively: Hexanoyl-[acp] + NADP+ <=> trans-Hex-2-enoyl-[acp] + NADPH + H+ (R04956, EC 1.3.1.10). Catalysed by enoyl-[acyl-carrier protein] reductase I: SPICUR_05660, SPICUR_02975.
9. Hexanoyl-[acp] + Malonyl-[acyl-carrier protein] => 3-Oxooctanoyl-[acp]. Hexanoyl-[acp] + Malonyl-[acyl-carrier protein] <=> 3-Oxooctanoyl-[acp] + CO2 + Acyl-carrier protein (R04957, EC 2.3.1.179, 2.3.1.41). Catalysed by 3-oxoacyl-[acyl-carrier-protein] synthase I: SPICUR_04470; 3-oxoacyl-[acyl-carrier-protein] synthase II: SPICUR_04585.
10. 3-Oxooctanoyl-[acp] <=> (3R)-3-Hydroxyoctanoyl-[acyl-carrier protein]. (3R)-3-Hydroxyoctanoyl-[acyl-carrier protein] + NADP+ <=> 3-Oxooctanoyl-[acp] + NADPH + H+ (R04536, EC 1.1.1.100). Catalysed by 3-oxoacyl-[acyl-carrier protein] reductase: SPICUR_04595, SPICUR_05170, SPICUR_03705.
11. (3R)-3-Hydroxyoctanoyl-[acyl-carrier protein] <=> trans-Oct-2-enoyl-[acp]. (3R)-3-Hydroxyoctanoyl-[acyl-carrier protein] <=> trans-Oct-2-enoyl-[acp] + H2O (R04537, EC 4.2.1.59). Catalysed by 3-hydroxyacyl-[acyl-carrier protein] dehydratase / trans-2-decenoyl-[acyl-carrier protein] isomerase: SPICUR_04475; 3-hydroxyacyl-[acyl-carrier-protein] dehydratase: SPICUR_04955.
12. trans-Oct-2-enoyl-[acp] <=> Octanoyl-[acp]. Octanoyl-[acp] + NAD+ <=> trans-Oct-2-enoyl-[acp] + NADH + H+ (R04958, EC 1.3.1.9). Catalysed by enoyl-[acyl-carrier protein] reductase I: SPICUR_05660, SPICUR_02975. Alternatively: Octanoyl-[acp] + NADP+ <=> trans-Oct-2-enoyl-[acp] + NADPH + H+ (R04959, EC 1.3.1.10). Catalysed by enoyl-[acyl-carrier protein] reductase I: SPICUR_05660, SPICUR_02975.
13. Octanoyl-[acp] + Malonyl-[acyl-carrier protein] => 3-Oxodecanoyl-[acp]. Octanoyl-[acp] + Malonyl-[acyl-carrier protein] <=> 3-Oxodecanoyl-[acp] + CO2 + Acyl-carrier protein (R04960, EC 2.3.1.179, 2.3.1.41). Catalysed by 3-oxoacyl-[acyl-carrier-protein] synthase I: SPICUR_04470; 3-oxoacyl-[acyl-carrier-protein] synthase II: SPICUR_04585.
14. 3-Oxodecanoyl-[acp] <=> (3R)-3-Hydroxydecanoyl-[acyl-carrier protein]. (3R)-3-Hydroxydecanoyl-[acyl-carrier protein] + NADP+ <=> 3-Oxodecanoyl-[acp] + NADPH (R04534, EC 1.1.1.100). Catalysed by 3-oxoacyl-[acyl-carrier protein] reductase: SPICUR_04595, SPICUR_05170, SPICUR_03705.
15. (3R)-3-Hydroxydecanoyl-[acyl-carrier protein] <=> trans-Dec-2-enoyl-[acp]. (3R)-3-Hydroxydecanoyl-[acyl-carrier protein] <=> trans-Dec-2-enoyl-[acp] + H2O (R04535, EC 4.2.1.59). Catalysed by 3-hydroxyacyl-[acyl-carrier protein] dehydratase / trans-2-decenoyl-[acyl-carrier protein] isomerase: SPICUR_04475; 3-hydroxyacyl-[acyl-carrier-protein] dehydratase: SPICUR_04955.
16. trans-Dec-2-enoyl-[acp] <=> Decanoyl-[acp]. Decanoyl-[acp] + NAD+ <=> trans-Dec-2-enoyl-[acp] + NADH + H+ (R04961, EC 1.3.1.9). Catalysed by enoyl-[acyl-carrier protein] reductase I: SPICUR_05660, SPICUR_02975. Alternatively: Decanoyl-[acp] + NADP+ <=> trans-Dec-2-enoyl-[acp] + NADPH + H+ (R04962, EC 1.3.1.10). Catalysed by enoyl-[acyl-carrier protein] reductase I: SPICUR_05660, SPICUR_02975.
17. Decanoyl-[acp] + Malonyl-[acyl-carrier protein] => 3-Oxododecanoyl-[acp]. Decanoyl-[acp] + Malonyl-[acyl-carrier protein] <=> 3-Oxododecanoyl-[acp] + CO2 + Acyl-carrier protein (R04963, EC 2.3.1.179, 2.3.1.41). Catalysed by 3-oxoacyl-[acyl-carrier-protein] synthase I: SPICUR_04470; 3-oxoacyl-[acyl-carrier-protein] synthase II: SPICUR_04585.
18. 3-Oxododecanoyl-[acp] <=> (3R)-3-Hydroxydodecanoyl-[acyl-carrier protein]. (3R)-3-Hydroxydodecanoyl-[acyl-carrier protein] + NADP+ <=> 3-Oxododecanoyl-[acp] + NADPH + H+ (R04964, EC 1.1.1.100). Catalysed by 3-oxoacyl-[acyl-carrier protein] reductase: SPICUR_04595, SPICUR_05170, SPICUR_03705.
19. (3R)-3-Hydroxydodecanoyl-[acyl-carrier protein] <=> trans-Dodec-2-enoyl-[acp]. (3R)-3-Hydroxydodecanoyl-[acyl-carrier protein] <=> trans-Dodec-2-enoyl-[acp] + H2O (R04965, EC 4.2.1.59). Catalysed by 3-hydroxyacyl-[acyl-carrier protein] dehydratase / trans-2-decenoyl-[acyl-carrier protein] isomerase: SPICUR_04475; 3-hydroxyacyl-[acyl-carrier-protein] dehydratase: SPICUR_04955.
20. trans-Dodec-2-enoyl-[acp] <=> Dodecanoyl-[acyl-carrier protein]. Dodecanoyl-[acyl-carrier protein] + NAD+ <=> trans-Dodec-2-enoyl-[acp] + NADH + H+ (R04724, EC 1.3.1.9). Catalysed by enoyl-[acyl-carrier protein] reductase I: SPICUR_05660, SPICUR_02975. Alternatively: Dodecanoyl-[acyl-carrier protein] + NADP+ <=> trans-Dodec-2-enoyl-[acp] + NADPH + H+ (R04725, EC 1.3.1.10). Catalysed by enoyl-[acyl-carrier protein] reductase I: SPICUR_05660, SPICUR_02975.
21. Dodecanoyl-[acyl-carrier protein] + Malonyl-[acyl-carrier protein] => 3-Oxotetradecanoyl-[acp]. Dodecanoyl-[acyl-carrier protein] + Malonyl-[acyl-carrier protein] <=> 3-Oxotetradecanoyl-[acp] + CO2 + Acyl-carrier protein (R04726, EC 2.3.1.179, 2.3.1.41). Catalysed by 3-oxoacyl-[acyl-carrier-protein] synthase I: SPICUR_04470; 3-oxoacyl-[acyl-carrier-protein] synthase II: SPICUR_04585.
22. 3-Oxotetradecanoyl-[acp] <=> (3R)-3-Hydroxytetradecanoyl-[acyl-carrier protein]. (3R)-3-Hydroxytetradecanoyl-[acyl-carrier protein] + NADP+ <=> 3-Oxotetradecanoyl-[acp] + NADPH + H+ (R04566, EC 1.1.1.100). Catalysed by 3-oxoacyl-[acyl-carrier protein] reductase: SPICUR_04595, SPICUR_05170, SPICUR_03705.
23. (3R)-3-Hydroxytetradecanoyl-[acyl-carrier protein] <=> trans-Tetradec-2-enoyl-[acp]. (3R)-3-Hydroxytetradecanoyl-[acyl-carrier protein] <=> trans-Tetradec-2-enoyl-[acp] + H2O (R04568, EC 4.2.1.59). Catalysed by 3-hydroxyacyl-[acyl-carrier protein] dehydratase / trans-2-decenoyl-[acyl-carrier protein] isomerase: SPICUR_04475; 3-hydroxyacyl-[acyl-carrier-protein] dehydratase: SPICUR_04955.
24. trans-Tetradec-2-enoyl-[acp] <=> Tetradecanoyl-[acp]. Tetradecanoyl-[acp] + NAD+ <=> trans-Tetradec-2-enoyl-[acp] + NADH + H+ (R04966, EC 1.3.1.9). Catalysed by enoyl-[acyl-carrier protein] reductase I: SPICUR_05660, SPICUR_02975. Alternatively: Tetradecanoyl-[acp] + NADP+ <=> trans-Tetradec-2-enoyl-[acp] + NADPH + H+ (R04967, EC 1.3.1.10). Catalysed by enoyl-[acyl-carrier protein] reductase I: SPICUR_05660, SPICUR_02975.
25. Tetradecanoyl-[acp] + Malonyl-[acyl-carrier protein] => 3-Oxohexadecanoyl-[acp]. Tetradecanoyl-[acp] + Malonyl-[acyl-carrier protein] <=> 3-Oxohexadecanoyl-[acp] + CO2 + Acyl-carrier protein (R04968, EC 2.3.1.179, 2.3.1.41). Catalysed by 3-oxoacyl-[acyl-carrier-protein] synthase I: SPICUR_04470; 3-oxoacyl-[acyl-carrier-protein] synthase II: SPICUR_04585.
26. 3-Oxohexadecanoyl-[acp] <=> (3R)-3-Hydroxypalmitoyl-[acyl-carrier protein]. (3R)-3-Hydroxypalmitoyl-[acyl-carrier protein] + NADP+ <=> 3-Oxohexadecanoyl-[acp] + NADPH + H+ (R04543, EC 1.1.1.100). Catalysed by 3-oxoacyl-[acyl-carrier protein] reductase: SPICUR_04595, SPICUR_05170, SPICUR_03705.
27. (3R)-3-Hydroxypalmitoyl-[acyl-carrier protein] <=> trans-Hexadec-2-enoyl-[acp]. (3R)-3-Hydroxypalmitoyl-[acyl-carrier protein] <=> trans-Hexadec-2-enoyl-[acp] + H2O (R04544, EC 4.2.1.59). Catalysed by 3-hydroxyacyl-[acyl-carrier protein] dehydratase / trans-2-decenoyl-[acyl-carrier protein] isomerase: SPICUR_04475; 3-hydroxyacyl-[acyl-carrier-protein] dehydratase: SPICUR_04955.
28. trans-Hexadec-2-enoyl-[acp] <=> Hexadecanoyl-[acp]. Hexadecanoyl-[acp] + NAD+ <=> trans-Hexadec-2-enoyl-[acp] + NADH + H+ (R04969, EC 1.3.1.9). Catalysed by enoyl-[acyl-carrier protein] reductase I: SPICUR_05660, SPICUR_02975. Alternatively: Hexadecanoyl-[acp] + NADP+ <=> trans-Hexadec-2-enoyl-[acp] + NADPH + H+ (R04970, EC 1.3.1.10). Catalysed by enoyl-[acyl-carrier protein] reductase I: SPICUR_05660, SPICUR_02975.

[Fatty acid biosynthesis, initiation (module M00082, complete in this genome)]
1. Acetyl-CoA <=> Malonyl-CoA. ATP + Acetyl-CoA + HCO3- <=> ADP + Orthophosphate + Malonyl-CoA (R00742, EC 6.4.1.2). Catalysed by acetyl-CoA carboxylase, biotin carboxylase subunit: SPICUR_00525; acetyl-CoA carboxylase carboxyl transferase subunit alpha: SPICUR_04930; acetyl-CoA carboxylase carboxyl transferase subunit beta: SPICUR_07210; acetyl-CoA carboxylase biotin carboxyl carrier protein: SPICUR_00530.
2. Malonyl-CoA => Malonyl-[acyl-carrier protein]. Malonyl-CoA + Acyl-carrier protein <=> CoA + Malonyl-[acyl-carrier protein] (R01626, EC 2.3.1.39). Catalysed by [acyl-carrier-protein] S-malonyltransferase: SPICUR_04600.
3. From the substrate of step 1: Acetyl-CoA => Acetyl-[acyl-carrier protein]. Reaction R01624. No gene is listed for this step.
4. Acetyl-[acyl-carrier protein] + Malonyl-[acyl-carrier protein] => Acetoacetyl-[acp]. Reaction R04355 (SPICUR_04470, SPICUR_04585), as in step 1 of module M00083.
Alternative to steps 3-4: Acetyl-CoA + Malonyl-[acyl-carrier protein] => Acetoacetyl-[acp]. Acetyl-CoA + Malonyl-[acyl-carrier protein] <=> Acetoacetyl-[acp] + CoA + CO2 (R10707, EC 2.3.1.180). Catalysed by 3-oxoacyl-[acyl-carrier-protein] synthase III: SPICUR_00200, SPICUR_04605.

[Further reactions]
Hexadecanoic acid => Palmitoyl-CoA. ATP + Hexadecanoic acid + CoA <=> AMP + Palmitoyl-CoA + Diphosphate (R01280, EC 6.2.1.3). Catalysed by long-chain-fatty-acid---CoA ligase: SPICUR_08130.
Acyl-[acyl-carrier protein] + Malonyl-[acyl-carrier protein] => 3-Oxoacyl-[acyl-carrier protein]. Acyl-[acyl-carrier protein] + Malonyl-[acyl-carrier protein] <=> 3-Oxoacyl-[acyl-carrier protein] + CO2 + Acyl-carrier protein (R02768, EC 2.3.1.179, 2.3.1.41). Catalysed by 3-oxoacyl-[acyl-carrier-protein] synthase I: SPICUR_04470; 3-oxoacyl-[acyl-carrier-protein] synthase II: SPICUR_04585.
3-Oxoacyl-[acyl-carrier protein] <=> (3R)-3-Hydroxyacyl-[acyl-carrier protein]. (3R)-3-Hydroxyacyl-[acyl-carrier protein] + NADP+ <=> 3-Oxoacyl-[acyl-carrier protein] + NADPH + H+ (R02767, EC 1.1.1.100). Catalysed by 3-oxoacyl-[acyl-carrier protein] reductase: SPICUR_04595, SPICUR_05170, SPICUR_03705.
(3R)-3-Hydroxyacyl-[acyl-carrier protein] <=> trans-2,3-Dehydroacyl-[acyl-carrier protein]. (3R)-3-Hydroxyacyl-[acyl-carrier protein] <=> trans-2,3-Dehydroacyl-[acyl-carrier protein] + H2O (R10208, EC 4.2.1.59). Catalysed by 3-hydroxyacyl-[acyl-carrier protein] dehydratase / trans-2-decenoyl-[acyl-carrier protein] isomerase: SPICUR_04475; 3-hydroxyacyl-[acyl-carrier-protein] dehydratase: SPICUR_04955.
trans-2,3-Dehydroacyl-[acyl-carrier protein] <=> Acyl-[acyl-carrier protein]. Acyl-[acyl-carrier protein] + NAD+ <=> trans-2,3-Dehydroacyl-[acyl-carrier protein] + NADH + H+ (R01403, EC 1.3.1.9). Catalysed by enoyl-[acyl-carrier protein] reductase I: SPICUR_05660, SPICUR_02975.
trans-2,3-Dehydroacyl-[acyl-carrier protein] <=> Acyl-[acyl-carrier protein]. Acyl-[acyl-carrier protein] + NADP+ <=> trans-2,3-Dehydroacyl-[acyl-carrier protein] + NADPH + H+ (R01404, EC 1.3.1.10). Catalysed by enoyl-[acyl-carrier protein] reductase I: SPICUR_05660, SPICUR_02975.
Hexadecanoyl-[acp] + Malonyl-[acyl-carrier protein] => 3-Oxostearoyl-[acp]. Hexadecanoyl-[acp] + Malonyl-[acyl-carrier protein] <=> 3-Oxostearoyl-[acp] + Acyl-carrier protein + CO2 (R07762, EC 2.3.1.179, 2.3.1.41). Catalysed by 3-oxoacyl-[acyl-carrier-protein] synthase I: SPICUR_04470; 3-oxoacyl-[acyl-carrier-protein] synthase II: SPICUR_04585.
3-Oxostearoyl-[acp] <=> (3R)-3-Hydroxyoctadecanoyl-[acyl-carrier protein]. 3-Oxostearoyl-[acp] + NADPH + H+ <=> (3R)-3-Hydroxyoctadecanoyl-[acyl-carrier protein] + NADP+ (R07763, EC 1.1.1.100). Catalysed by 3-oxoacyl-[acyl-carrier protein] reductase: SPICUR_04595, SPICUR_05170, SPICUR_03705.
(3R)-3-Hydroxyoctadecanoyl-[acyl-carrier protein] <=> (2E)-Octadecenoyl-[acp]. (3R)-3-Hydroxyoctadecanoyl-[acyl-carrier protein] <=> (2E)-Octadecenoyl-[acp] + H2O (R07764, EC 2.3.1.-, 4.2.1.-). Catalysed by 3-hydroxyacyl-[acyl-carrier-protein] dehydratase: SPICUR_04955.
(2E)-Octadecenoyl-[acp] <=> Octadecanoyl-[acyl-carrier protein]. (2E)-Octadecenoyl-[acp] + NADH + H+ <=> Octadecanoyl-[acyl-carrier protein] + NAD+ (R07765, EC 1.3.1.9). Catalysed by enoyl-[acyl-carrier protein] reductase I: SPICUR_05660, SPICUR_02975.
trans-Dec-2-enoyl-[acp] <=> cis-Dec-3-enoyl-[acp] (R07639, EC 5.3.3.14). Catalysed by 3-hydroxyacyl-[acyl-carrier protein] dehydratase / trans-2-decenoyl-[acyl-carrier protein] isomerase: SPICUR_04475.
Long-chain fatty acid => Long-chain acyl-CoA. ATP + Long-chain fatty acid + CoA <=> AMP + Diphosphate + Long-chain acyl-CoA (R00390, EC 6.2.1.3). Catalysed by long-chain-fatty-acid---CoA ligase: SPICUR_08130.

[Compounds on the reference map, across all species]
Acetyl-CoA; Malonyl-CoA; Palmitoyl-CoA; Acyl-[acyl-carrier protein]; Acyl-carrier protein; Hexadecanoic acid; Malonate; Long-chain fatty acid; 3-Oxoacyl-[acyl-carrier protein]; trans-2,3-Dehydroacyl-[acyl-carrier protein]; (9Z)-Octadecenoic acid; Oleoyl-[acyl-carrier protein]; Malonyl-[acyl-carrier protein]; (3R)-3-Hydroxyacyl-[acyl-carrier protein]; Octadecanoic acid; Decanoic acid; Dodecanoic acid; Long-chain acyl-CoA; Acetyl-[acyl-carrier protein]; Octadecanoyl-[acyl-carrier protein]; cis-Dec-3-enoyl-[acp]; But-2-enoyl-[acyl-carrier protein]; (3R)-3-Hydroxybutanoyl-[acyl-carrier protein]; (3R)-3-Hydroxydecanoyl-[acyl-carrier protein]; (3R)-3-Hydroxyoctanoyl-[acyl-carrier protein]; (3R)-3-Hydroxypalmitoyl-[acyl-carrier protein]; (3R)-3-Hydroxytetradecanoyl-[acyl-carrier protein]; Dodecanoyl-[acyl-carrier protein]; Acetoacetyl-[acp]; Butyryl-[acp]; 3-Oxohexanoyl-[acp]; (3R)-3-Hydroxyhexanoyl-[acyl-carrier protein]; trans-Hex-2-enoyl-[acp]; Hexanoyl-[acp]; 3-Oxooctanoyl-[acp]; trans-Oct-2-enoyl-[acp]; Octanoyl-[acp]; 3-Oxodecanoyl-[acp]; trans-Dec-2-enoyl-[acp]; Decanoyl-[acp]; 3-Oxododecanoyl-[acp]; (3R)-3-Hydroxydodecanoyl-[acyl-carrier protein]; trans-Dodec-2-enoyl-[acp]; 3-Oxotetradecanoyl-[acp]; trans-Tetradec-2-enoyl-[acp]; Tetradecanoyl-[acp]; 3-Oxohexadecanoyl-[acp]; trans-Hexadec-2-enoyl-[acp]; Hexadecanoyl-[acp]; Octanoic acid; Tetradecanoic acid; (9Z)-Hexadecenoic acid; 3-Oxostearoyl-[acp]; (3R)-3-Hydroxyoctadecanoyl-[acyl-carrier protein]; (2E)-Octadecenoyl-[acp]; Hexadecenoyl-[acyl-carrier protein]; Long-chain acyl-[acyl-carrier protein]; n-7 Unsaturated acyl-[acyl-carrier protein]

[Modules complete in this genome]
beta-Oxidation, acyl-CoA synthesis (M00086)
Fatty acid biosynthesis, initiation (M00082)
Fatty acid biosynthesis, elongation (M00083)

[Related pathways]
Citrate cycle (TCA cycle); Fatty acid degradation; beta-Alanine metabolism; Glycerolipid metabolism; Glycerophospholipid metabolism; Pyruvate metabolism; Lipoic acid metabolism
